MAP kinase activation

Organism: Dictyostelium discoideum
Source: Reactome R-DDI-450294; GO: stress-activated MAPK cascade (GO:0051403)

Inferred computationally, by protein orthology, from the curated human pathway; names of forms and residue numbers follow that pathway's proteins.

References, PMID: 11242034, 17637696, 19196711, 11861597

Part of: MyD88 cascade initiated on plasma membrane; Toll Like Receptor 3 (TLR3) Cascade; TRAF6 mediated induction of NFkB and MAP kinases upon TLR7/8 or 9 activation; MyD88:MAL(TIRAP) cascade initiated on plasma membrane; TRIF (TICAM1)-mediated TLR4 signaling; Interleukin-17 signaling
Child pathways:
- JNK (c-Jun kinases) phosphorylation and activation mediated by activated human TAK1
- activated TAK1 mediates p38 MAPK activation
- MAPK targets/ Nuclear events mediated by MAP kinases

Participating genes (sub-pathways included) (39): DDB_G0267744, DDB_G0267754, DDB_G0268444, DDB_G0271350, DDB_G0272098, DDB_G0272340, DDB_G0272348, DDB_G0272454, DDB_G0272602, DDB_G0272829, DDB_G0273199, DDB_G0273433, DDB_G0273435, DDB_G0277243, DDB_G0277449, DDB_G0278133, DDB_G0278183, DDB_G0279745, DDB_G0280557, DDB_G0280643, DDB_G0280855, DDB_G0285149, DDB_G0285449, DDB_G0286465, DDB_G0288619, DDB_G0290883, DDB_G0290931, DDB_G0290965, DDB_G0290971, DDB_G0291023, DDB_G0292880, DDB_G0293202, erkA, glkA, nek4, pho2a, pppA, psrA, zfaA